5-phospho-alpha-D-ribose 1-diphosphate biosynthesis in Bordetella genomosp. 13

Class: Metabolic intermediate biosynthesis. Proteins placed by automatic annotation (unreviewed entries).

Sub-pathway: 5-phospho-alpha-D-ribose 1-diphosphate from D-ribose 5-phosphate (route I)
Step 1 of 1: ribose-phosphate diphosphokinase (EC 2.7.6.1). Genes: prs (CAL15_04480, A0A1W6ZIP2)
  D-ribose 5-phosphate + ATP = 5-phospho-alpha-D-ribose 1-diphosphate + AMP + H(+) [RHEA:15609]
